Clusters of the STRING functional association network
Organism: Phaeobacter italicus
Each line gives the genes, then the name.

nqo1_1, CRL13158.1, ndhC, nuoB, nqo5, nuoD, nqo2, CRL13782.1, nqo1_2, CRL13784.1, CRL13785.1, nqo3, CRL13787.1, nuoH, nuoI, CRL13790.1, nuoJ, nuoK, nuoL_1, nuoM, nuoN, birA, rnjA, mrpG, mrpF, mnhE1, mrpD, mrpC, mrpA, ctaA, petA_1, CRL14741.1, cycM, CRL15630.1, ctaC, ctaB, CRL15633.1, ctaG, ctaE, CRL15636.1, ptrA_1, ydaF_2, ctaDII, petC, petB, petA_2, CRL15740.1, ypmQ, gabD1_2, yhfK, lcfB_5, nlhH, CRL16265.1, ptrA_2, CRL16328.1, hcnA, CRL16587.1, nuoL_2, nhaR, CRL16590.1 -> Mixed, incl. Oxidative phosphorylation, and PmbA/TldA metallopeptidase domain 1
nqo1_1, CRL13158.1, ndhC, nuoB, nqo5, nuoD, nqo2, CRL13782.1, nqo1_2, CRL13784.1, CRL13785.1, nqo3, CRL13787.1, nuoH, nuoI, CRL13790.1, nuoJ, nuoK, nuoL_1, nuoM, nuoN, birA, rnjA, mrpG, mrpF, mnhE1, mrpD, mrpC, mrpA, petA_1, CRL14741.1, cycM, ctaC, ctaE, ptrA_1, ctaDII, petC, petB, petA_2, CRL15740.1, gabD1_2, yhfK, lcfB_5, nlhH, ptrA_2, CRL16328.1, hcnA, CRL16587.1, nuoL_2, nhaR, CRL16590.1 -> Oxidative phosphorylation, and Cytochrome c, class IA/ IB
nqo1_1, CRL13158.1, ndhC, nuoB, nqo5, nuoD, nqo2, CRL13782.1, nqo1_2, CRL13784.1, CRL13785.1, nqo3, CRL13787.1, nuoH, nuoI, CRL13790.1, nuoJ, nuoK, nuoL_1, nuoM, nuoN, birA, rnjA, petA_1, CRL14741.1, cycM, ctaC, ctaE, ptrA_1, ctaDII, petC, petB, petA_2, CRL15740.1, gabD1_2, yhfK, lcfB_5, nlhH, ptrA_2, CRL16328.1, hcnA -> Mixed, incl. Oxidoreduction-driven active transmembrane transporter activity, and Quinone
nqo1_1, CRL13158.1, ndhC, nuoB, nqo5, nuoD, nqo2, nqo1_2, nqo3, nuoH, nuoI, nuoJ, nuoK, nuoL_1, nuoM, nuoN, petA_1, CRL14741.1, cycM, ctaC, ctaE, ptrA_1, ctaDII, petC, petB, petA_2, CRL15740.1, ptrA_2, CRL16328.1, hcnA -> Oxidoreduction-driven active transmembrane transporter activity, and Peptidase M16, C-terminal
ndhC, nuoB, nqo5, nuoD, nqo2, nqo1_2, nqo3, nuoH, nuoI, nuoJ, nuoK, nuoL_1, nuoM, nuoN -> Quinone, and Proton-conducting membrane transporter
ndhC, nqo5, nuoD, nqo1_2, nuoH, nuoI, nuoJ, nuoK, nuoM -> Quinone
rpoB, rpsC, rpsE, rpoA, rpsD -> RNA polymerase complex, and Small ribosomal subunit
nqo1_1, petA_1, CRL14741.1, cycM, ctaC, ctaE, ptrA_1, ctaDII, petC, petB, petA_2, ptrA_2, CRL16328.1 -> Mixed, incl. Peptidase M16, C-terminal, and Ubiquinol-cytochrome-c reductase activity
nqo1_1, petA_1, ctaC, ctaE, ctaDII -> Cytochrome-c oxidase activity, and SLBB domain
CRL14741.1, cycM, petC, petB, petA_2 -> Ubiquinol-cytochrome-c reductase activity, and Cytochrome c, class IA/ IB
CRL13785.1, CRL13787.1, CRL13790.1, birA, rnjA -> Mixed, incl. Biotin-protein ligase activity, and AhpD-like
mrpG, mrpF, mnhE1, mrpD, mrpC, mrpA -> Cation:cation antiporter activity, and NADH:ubiquinone oxidoreductase
ctaA, ctaB, CRL15633.1, ctaG, CRL15636.1, ydaF_2 -> Mixed, incl. Heme biosynthesis, and Copper
glnA_1, gdhA, acnA, glnA_2, glsA, glcB, puuB_2, puuA_1, puuA_2, putA, maeB, kdpD, fumC, dmdA, acnB, proB, proA, gltA_1, murI, lpd, acoA, bfmBAB, pdhC, sthA, CRL15023.1, merA_2, gltA_2, lpd3_1, sucB, sucA, sucD, sucC, mdh_2, CRL15384.1, CRL15385.1, sdhA, sdhB, puuC, glnA_4, gcvT_4, gcvH_1, gcvP_1, gltB, gltD, tme, pdhB, gltA_3, gcvP_2, gcvH_2, gcvT_9, lpd3_2, prs_2 -> Mixed, incl. Citrate cycle (TCA cycle), and Glycine catabolic process
acnA, glcB, maeB, fumC, dmdA, acnB, gltA_1, lpd, acoA, bfmBAB, pdhC, sthA, CRL15023.1, merA_2, gltA_2, lpd3_1, sucB, sucA, sucD, sucC, mdh_2, CRL15384.1, CRL15385.1, sdhA, sdhB, gcvT_4, gcvH_1, gcvP_1, tme, pdhB, gcvP_2, gcvH_2, gcvT_9, lpd3_2, prs_2 -> Citrate cycle (TCA cycle), and Glycine catabolic process
maeB, dmdA, lpd, acoA, bfmBAB, pdhC, sthA, lpd3_1, sucB, sucA, gcvT_4, gcvH_1, gcvP_1, pdhB, gcvP_2, gcvH_2, gcvT_9, lpd3_2, prs_2 -> Mixed, incl. Glycine catabolic process, and Oxidoreductase activity, acting on the aldehyde or oxo group of donors, disulfide as acceptor
maeB, lpd, acoA, bfmBAB, pdhC, sthA, lpd3_1, sucB, sucA, pdhB, prs_2 -> Oxidoreductase activity, acting on the aldehyde or oxo group of donors, disulfide as acceptor, and Dihydrolipoyl dehydrogenase activity
lpd, acoA, pdhC, lpd3_1, sucB, sucA -> e3 binding domain, and Dehydrogenase, E1 component
dmdA, gcvT_4, gcvH_1, gcvP_1, gcvP_2, gcvH_2, gcvT_9 -> Glycine catabolic process
acnA, glcB, fumC, gltA_1, gltA_2, sucD, sucC, mdh_2, CRL15384.1, CRL15385.1, sdhA, sdhB, tme -> Tricarboxylic acid cycle
acnA, glcB, fumC, gltA_1, gltA_2, mdh_2, tme -> Tricarboxylic acid cycle
sucD, sucC, CRL15384.1, CRL15385.1, sdhA, sdhB -> Succinate dehydrogenase activity, and CoA-ligase
glnA_1, gdhA, glnA_2, puuA_1, puuA_2, putA, kdpD, proB, proA, glnA_4, gltB, gltD, gltA_3 -> Glutamine synthetase, N-terminal domain superfamily, and Glutamate synthase activity
glnA_1, glnA_2, puuA_1, puuA_2, glnA_4 -> Glutamine synthetase, N-terminal domain superfamily
soxB_1, CRL13272.1, gcvT_1, CRL13274.1, soxB_2, CRL13381.1, gcvT_2, CRL13383.1, puuB_1, gcvT_3, CRL15131.1, kbl, tdh, hemA, CRL16233.1, gcvT_5, gcvT_6, gcvT_7, soxB_3, CRL16489.1, gcvT_8, CRL16491.1, gcvT_10, CRL16643.1, ltaE -> Mixed, incl. GTP-binding protein TrmE/Aminomethyltransferase GcvT, domain 1, and Sarcosine oxidase subunit beta
soxB_1, CRL13272.1, gcvT_1, CRL13274.1, soxB_2, CRL13381.1, gcvT_2, CRL13383.1, puuB_1, gcvT_3, CRL15131.1, CRL16233.1, gcvT_5, gcvT_6, gcvT_7, soxB_3, CRL16489.1, gcvT_8, CRL16491.1, gcvT_10 -> Sarcosine oxidase activity, and FAD dependent oxidoreductase central domain
CRL13272.1, gcvT_1, CRL13274.1, soxB_2, CRL13381.1, gcvT_2, CRL13383.1, gcvT_3, gcvT_5, gcvT_6, gcvT_7, CRL16489.1, gcvT_8, CRL16491.1, gcvT_10 -> Sarcosine oxidase activity, and FAD dependent oxidoreductase central domain
CRL13272.1, gcvT_1, CRL13274.1, gcvT_3, gcvT_5, gcvT_7 -> FAD dependent oxidoreductase central domain, and Sarcosine oxidase activity
gcvT_6, CRL16489.1, gcvT_8, CRL16491.1, gcvT_10 -> Sarcosine oxidase, gamma subunit family , and SoxA, A3 domain
kbl, tdh, hemA, CRL16643.1, ltaE -> 5-aminolevulinate synthase activity, and Alcohol dehydrogenase, zinc-type, conserved site
ghrA, fba, ttuE, ppaX, glpX, rpiA, cfiB, mdlB, gph_1, rpiB, eno, deoB, zwf_1, pgl, aceE, tktA, gapB_1, pgk, ttuD, pckA, gph_2, CRL15123.1, CRL15124.1, lutA, gpmI, rpe, lldD, glk, gapB_2, tal, CRL15640.1, ppdK, nagK, rbsK, tpiA, pspB, prs_1, deoC, CRL16402.1, CRL16404.1, eda, edd, zwf_2, pgi, gapA, CRL16513.1, CRL16619.1, CRL16639.1, fda, CRL16721.1 -> Pentose phosphate pathway, and Pyruvate metabolic process
fba, ttuE, glpX, rpiA, rpiB, eno, deoB, zwf_1, pgl, tktA, gapB_1, pgk, pckA, gpmI, rpe, glk, gapB_2, tal, ppdK, rbsK, tpiA, pspB, prs_1, deoC, eda, edd, zwf_2, pgi, gapA, CRL16639.1, fda -> Pentose phosphate pathway, and Glycolysis
fba, ttuE, glpX, eno, zwf_1, pgl, tktA, gapB_1, pgk, pckA, gpmI, glk, gapB_2, tal, ppdK, tpiA, eda, edd, zwf_2, pgi, gapA, CRL16639.1, fda -> Glucose metabolic process, and Glycolytic process
fba, glpX, tktA, gapB_1, pgk, gpmI, gapB_2, tal, tpiA, gapA, CRL16639.1, fda -> Glucose metabolic process, and Photosynthesis, dark reaction
fba, pgk, gapB_2, tpiA, gapA -> Glyceraldehyde 3-phosphate dehydrogenase, active site, and Glycolysis
zwf_1, pgl, glk, zwf_2, pgi -> Glucose 6-phosphate metabolic process
rpiA, rpiB, deoB, rpe, rbsK, prs_1, deoC -> Pentose phosphate pathway
ghrA, ppaX, cfiB, mdlB, gph_1, aceE, ttuD, gph_2, CRL15123.1, CRL15124.1, lutA, lldD, CRL15640.1, CRL16402.1, CRL16404.1, CRL16721.1 -> Mixed, incl. Lactate metabolic process, and D-isomer specific 2-hydroxyacid dehydrogenase, NAD-binding domain
ppaX, gph_1, gph_2, CRL15123.1, CRL15124.1, lutA -> Phosphoglycolate phosphatase activity, and FAD-linked oxidase-like, C-terminal
cfiB, mdlB, aceE, lldD, CRL16404.1 -> Lactate oxidation, and Transketolase, thiamine diphosphate binding domain
